Organism: Gorilla gorilla gorilla. Proteins placed by automatic annotation (unreviewed entries).

Sub-pathway: D-glucuronate from myo-inositol
Step 1 of 1: inositol oxygenase (EC 1.13.99.1). Genes: MIOX (G3RB79)
  myo-inositol + O2 = D-glucuronate + H2O + H(+) [RHEA:23696]

Pathway: myo-inositol degradation into D-glucuronate (polyol metabolism) in Gorilla gorilla gorilla.
